A KEGG organism pathway
Organism: Bombus fervidus (golden northern bumble bee)
Derived from the reference map by orthology, which does not show that the pathway is active here.
Only part of this genome's gene assignments is listed here.

Reactions:
- Tn antigen => Thomsen-Friedenreich antigen. UDP-D-galactose + Tn antigen <=> UDP + Thomsen-Friedenreich antigen (R05908, EC 2.4.1.122). Catalysed by glycoprotein-N-acetylgalactosamine 3-beta-galactosyltransferase: C1galta (139987575).

Name of this pathway: Mucin type O-glycan biosynthesis - Bombus fervidus (golden northern bumble bee)
KEGG pathway bfer00512
Class: Metabolism > Glycan biosynthesis and metabolism

O-glycans are a class of glycans that modify serine or threonine residues of proteins. Biosynthesis of O-glycans starts from the transfer of N-acetylgalactosamine (GalNAc) to serine or threonine. The first GalNAc may be extended with sugars including galactose, N-acetylglucosamine, fucose, or sialic acid, but not mannose, glucose, or xylose. Depending on the sugars added, there are four common O-glycan core structures, cores 1 through 4, and an additional four, cores 5 though 8. Mucins are highly O-glycosylated glycoproteins ubiquitous in mucous secretions on cell surfaces and in body fluids. Mucin O-glycans can be branched, and many sugars or groups of sugars are antigenic. Important modifications of mucin O-glycans include O-acetylation of sialic acid and O-sulfation of galactose and N-acetylglucosamine.
